Pathway: Benzoate degradation - Zhongshania aliphaticivorans
KEGG pathway zal00362
Organism: Zhongshania aliphaticivorans (Prokaryotes > Bacteria > other Gammaproteobacteria > Zhongshania)
Genes are placed on KEGG's reference pathway by orthology. The organism may not use every step.
Class: Metabolism > Xenobiotics biodegradation and metabolism

## Reactions
* 2-Hydroxycyclohexane-1-carbonyl-CoA => 2-Oxocyclohexane-1-carbonyl-CoA. 2-Hydroxycyclohexane-1-carbonyl-CoA + NAD+ <=> 2-Oxocyclohexane-1-carbonyl-CoA + NADH + H+ (R05582, EC 1.1.1.-). Catalysed by 2-hydroxycyclohexanecarboxyl-CoA dehydrogenase: AZF00_04075.
* 2-Oxocyclohexane-1-carbonyl-CoA => Pimeloyl-CoA. 2-Oxocyclohexane-1-carbonyl-CoA + H2O <=> Pimeloyl-CoA (R05592, EC 3.1.2.-). Catalysed by 2-ketocyclohexanecarboxyl-CoA hydrolase: AZF00_04080.
* Cyclohexane-1-carboxylate => trans-4-Hydroxycyclohexanecarboxylate. Cyclohexane-1-carboxylate + 2 Reduced ferredoxin + Oxygen + 2 H+ <=> trans-4-Hydroxycyclohexanecarboxylate + 2 Oxidized ferredoxin + H2O (R13327, EC 1.14.15.40). Catalysed by 3-phenylpropionate/trans-cinnamate dioxygenase ferredoxin reductase component: AZF00_04650, AZF00_17890; ferredoxin, 2Fe-2S: AZF00_03815, AZF00_04645, AZF00_12370, AZF00_13930.
* 2-Hydroxymuconate semialdehyde => 2-Hydroxy-2,4-pentadienoate. 2-Hydroxy-2,4-pentadienoate + Formate <=> 2-Hydroxymuconate semialdehyde + H2O (R02604, EC 3.7.1.9). Catalysed by 2-hydroxymuconate-semialdehyde hydrolase: AZF00_17825, AZF00_03860.
* 2-Hydroxy-2,4-pentadienoate => 4-Hydroxy-2-oxopentanoate. 2-Hydroxy-2,4-pentadienoate + H2O <=> 4-Hydroxy-2-oxopentanoate (R02601, EC 4.2.1.80). Catalysed by 2-keto-4-pentenoate hydratase: AZF00_11825; 2-oxopent-4-enoate/cis-2-oxohex-4-enoate hydratase: AZF00_11430, AZF00_17820, AZF00_03890.
* 4-Hydroxy-2-oxopentanoate => Acetaldehyde + Pyruvate. Acetaldehyde + Pyruvate <=> 4-Hydroxy-2-oxopentanoate (R00750, EC 4.1.3.39). Catalysed by 4-hydroxy-2-oxovalerate/4-hydroxy-2-oxohexanoate aldolase: AZF00_11420, AZF00_17810, AZF00_03870.
* Acetaldehyde <=> Acetyl-CoA. Acetaldehyde + CoA + NAD+ <=> Acetyl-CoA + NADH + H+ (R00228, EC 1.2.1.10). Catalysed by acetaldehyde/propanal dehydrogenase: AZF00_11425, AZF00_17815, AZF00_03865.
* 3-Oxoadipyl-CoA => Succinyl-CoA + Acetyl-CoA. Succinyl-CoA + Acetyl-CoA <=> CoA + 3-Oxoadipyl-CoA (R00829, EC 2.3.1.16, 2.3.1.174). Catalysed by acetyl-CoA acyltransferase: fadA (AZF00_09465), AZF00_02785, AZF00_06465, AZF00_05305, AZF00_05335; 3-oxoadipyl-CoA thiolase: AZF00_02785, AZF00_02860.
* 2-Carboxy-2,5-dihydro-5-oxofuran-2-acetate <=> 2-Oxo-2,3-dihydrofuran-5-acetate. 2-Carboxy-2,5-dihydro-5-oxofuran-2-acetate <=> 2-Oxo-2,3-dihydrofuran-5-acetate + CO2 (R03470, EC 4.1.1.44). Catalysed by 4-carboxymuconolactone decarboxylase: AZF00_02480.
* 4-Hydroxybenzoyl-CoA => 4-Hydroxybenzoate. 4-Hydroxybenzoyl-CoA + H2O <=> 4-Hydroxybenzoate + CoA (R01301, EC 3.1.2.23). Catalysed by 4-hydroxybenzoyl-CoA thioesterase: AZF00_05625.
* 3-Hydroxypimeloyl-CoA => 3-Oxopimeloyl-CoA. 3-Hydroxypimeloyl-CoA + NAD+ <=> 3-Oxopimeloyl-CoA + NADH + H+ (R05305, EC 1.1.1.35). Catalysed by 3-hydroxyacyl-CoA dehydrogenase / enoyl-CoA hydratase / 3-hydroxybutyryl-CoA epimerase: AZF00_11300, AZF00_02640, AZF00_11125, AZF00_01720, AZF00_04035; 3-hydroxyacyl-CoA dehydrogenase / enoyl-CoA hydratase / 3-hydroxybutyryl-CoA epimerase / enoyl-CoA isomerase: fadB (AZF00_09470); 3-hydroxyacyl-CoA dehydrogenase: AZF00_02845.
* 3-Oxopimeloyl-CoA => Glutaryl-CoA. 3-Oxopimeloyl-CoA + CoA <=> Glutaryl-CoA + Acetyl-CoA (R05586, EC 2.3.1.16). Catalysed by acetyl-CoA acyltransferase: fadA, AZF00_02785, AZF00_06465, AZF00_05305, AZF00_05335.
* Crotonoyl-CoA => (S)-3-Hydroxybutanoyl-CoA. (S)-3-Hydroxybutanoyl-CoA <=> Crotonoyl-CoA + H2O (R03026, EC 4.2.1.17). Catalysed by 3-hydroxyacyl-CoA dehydrogenase / enoyl-CoA hydratase / 3-hydroxybutyryl-CoA epimerase: AZF00_11300, AZF00_02640, AZF00_11125, AZF00_01720, AZF00_04035; 3-hydroxyacyl-CoA dehydrogenase / enoyl-CoA hydratase / 3-hydroxybutyryl-CoA epimerase / enoyl-CoA isomerase: fadB.
* Acetoacetyl-CoA => Acetyl-CoA. 2 Acetyl-CoA <=> CoA + Acetoacetyl-CoA (R00238, EC 2.3.1.16, 2.3.1.9). Catalysed by acetyl-CoA C-acetyltransferase: AZF00_11255, AZF00_11305, AZF00_12780, AZF00_02635, AZF00_11130, AZF00_12295, AZF00_16365, AZF00_13185, AZF00_06035, AZF00_06465, AZF00_05700, AZF00_03770, AZF00_03975, AZF00_06040, AZF00_05305, AZF00_05335, AZF00_01715, AZF00_04135, AZF00_10300; acetyl-CoA acyltransferase: fadA, AZF00_02785, AZF00_06465, AZF00_05305, AZF00_05335.
* 2,3-Dihydroxybenzoate => 3-Carboxy-2-hydroxymuconate semialdehyde. 2,3-Dihydroxybenzoate + Oxygen <=> 3-Carboxy-2-hydroxymuconate semialdehyde (R01507, EC 1.13.11.14). Catalysed by 2,3-dihydroxy-p-cumate/2,3-dihydroxybenzoate 3,4-dioxygenase: AZF00_17835, AZF00_03845.
* 3-Carboxy-2-hydroxymuconate semialdehyde => 2-Hydroxymuconate semialdehyde. 2-Hydroxymuconate semialdehyde + CO2 <=> 3-Carboxy-2-hydroxymuconate semialdehyde (R02763, EC 4.1.1.-). Catalysed by HCOMODA/2-hydroxy-3-carboxy-muconic semialdehyde decarboxylase: AZF00_03875.

## Compounds on the reference map, across all species
Pyruvate; Acetyl-CoA; Oxaloacetate; Acetaldehyde; Catechol; Succinyl-CoA; Phenol; 4-Hydroxybenzoate; Benzoate; 2,3-Dihydroxybenzoate; 3,4-Dihydroxybenzoate; Acetoacetyl-CoA; Benzoyl-CoA; Glutaryl-CoA; Hydroquinone; 3-Hydroxybenzoate; 2-Hydroxy-2,4-pentadienoate; 2,5-Dihydroxybenzoate; 2-Hydroxymuconate semialdehyde; 3-Oxoadipate; Crotonoyl-CoA; Pimeloyl-CoA; (S)-3-Hydroxybutanoyl-CoA; 3-Carboxy-cis,cis-muconate; 2-Carboxy-2,5-dihydro-5-oxofuran-2-acetate; Benzene; Resorcinol; 2-Maleylacetate; 3-Oxoadipyl-CoA; Glutaconyl-1-CoA; cis,cis-Muconate; 2-Hydroxymuconate; 4-Methoxybenzoate; Benzene-1,2,4-triol; 4-Hydroxybenzoyl-CoA; gamma-Oxalocrotonate; 2-Oxo-2,3-dihydrofuran-5-acetate; 4-Hydroxy-2-oxopentanoate; 2-Pyrone-4,6-dicarboxylate; 3-Hydroxy-cis,cis-muconate; 4-Oxocyclohexanecarboxylate; cis-1,2-Dihydrobenzene-1,2-diol; 4-Carboxy-4-hydroxy-2-oxoadipate; (1E,3E)-4-Hydroxybuta-1,3-diene-1,2,4-tricarboxylate; trans-4-Hydroxycyclohexanecarboxylate; (1E)-4-Oxobut-1-ene-1,2,4-tricarboxylate; 3-Carboxy-2-hydroxymuconate semialdehyde; 4-Carboxy-2-hydroxymuconate semialdehyde; 3-Carboxy-2,5-dihydro-5-oxofuran-2-acetate; 2-Hydroxy-2-hydropyrone-4,6-dicarboxylate; Parapyruvate; 4-Methylene-2-oxoglutarate; (1R,6S)-1,6-Dihydroxycyclohexa-2,4-diene-1-carboxylate; Cyclohexa-1,5-diene-1-carbonyl-CoA; 2-Aminobenzenesulfonate; 3-Sulfocatechol; 3-Hydroxypimeloyl-CoA; 3-Oxopimeloyl-CoA; 6-Carboxyhex-2-enoyl-CoA; 6-Hydroxycyclohex-1-ene-1-carbonyl-CoA; Cyclohexa-2,5-diene-1-carbonyl-CoA; Cyclohexa-1,4-diene-1-carbonyl-CoA; Cyclohex-1-ene-1-carbonyl-CoA; 2-Hydroxycyclohexane-1-carbonyl-CoA; 2-Oxocyclohexane-1-carbonyl-CoA; 6-Oxocyclohex-1-ene-1-carbonyl-CoA; Cyclohexane-1-carboxylate; Cyclohexane-1-carbonyl-CoA; 5-Carboxy-2-pentenoyl-CoA; (S)-5-Oxo-2,5-dihydrofuran-2-acetate; 3,4-Didehydroadipyl-CoA; 3,4-Didehydroadipyl-CoA semialdehyde; 2,3-Epoxy-2,3-dihydrobenzoyl-CoA; 2,6-Dihydroxybenzoate; cis-4-Hydroxycyclohexane-1-carboxylate; 4-Oxocyclohex-2-ene-1-carboxylate; 4-Oxocyclohex-2,5-dienecarboxylate

## Related pathways
* Glycolysis / Gluconeogenesis; Citrate cycle (TCA cycle); Tyrosine metabolism; Phenylalanine metabolism; Chlorocyclohexane and chlorobenzene degradation; Aminobenzoate degradation; Folate biosynthesis
